Toluene degradation - Halopseudomonas aestusnigri
KEGG pathway haes00623
Organism: Halopseudomonas aestusnigri (Prokaryotes > Bacteria > other Gammaproteobacteria > Halopseudomonas)
Projected from a reference pathway through KEGG orthologs, so not all of it need apply to this organism.
Class: Metabolism > Xenobiotics biodegradation and metabolism

[Reactions]
Toluene => o-Cresol. Toluene + Oxygen + NADH + H+ <=> o-Cresol + NAD+ + H2O (R03560, EC 1.14.13.243). Catalysed by phenol/toluene 2-monooxygenase (NADH) P3/A3: LO767_17635; phenol/toluene 2-monooxygenase (NADH) P1/A1: LO767_17625; phenol/toluene 2-monooxygenase (NADH) P2/A2: LO767_17630; phenol/toluene 2-monooxygenase (NADH) P4/A4: LO767_17640; phenol/toluene 2-monooxygenase (NADH) P5/A5: LO767_17645; phenol/toluene 2-monooxygenase (NADH) P0/A0: LO767_17620.
o-Cresol => 2,3-Dihydroxytoluene. o-Cresol + Oxygen + NADH + H+ <=> 2,3-Dihydroxytoluene + NAD+ + H2O (R03608, EC 1.14.13.243). Catalysed by phenol/toluene 2-monooxygenase (NADH) P3/A3: LO767_17635; phenol/toluene 2-monooxygenase (NADH) P1/A1: LO767_17625; phenol/toluene 2-monooxygenase (NADH) P2/A2: LO767_17630; phenol/toluene 2-monooxygenase (NADH) P4/A4: LO767_17640; phenol/toluene 2-monooxygenase (NADH) P5/A5: LO767_17645; phenol/toluene 2-monooxygenase (NADH) P0/A0: LO767_17620.
